Organism: Cardamine hirsuta
Source: MapMan bin assignment (PLAZA 5.0)

Genes assigned to this bin (3):
- CARHR040370
- CARHR095490
- CARHR267570

MapMan bin: Cytoskeleton organisation > microfilament network > myosin microfilament-based motor protein activities > class VIII myosin
Identifier: 20.2.4.2
Parent bin: Cytoskeleton organisation > microfilament network > myosin microfilament-based motor protein activities
